18 > 4 > 1 > 32
Solanum tuberosum, MapMan bin assignment (Mercator4 v7, UniTato)

Identifier: 18.4.1.32
Parent bin: Protein modification > phosphorylation > TKL protein kinase activities
Child terms with annotated genes: 18 > 4 > 1 > 32 > 1 (6); 18 > 4 > 1 > 32 > 2 (2); 18 > 4 > 1 > 32 > 3 (3)

18 > 4 > 1 > 32 > 1 (6):
- Soltu.DM.04G008760
- Soltu.DM.07G001890
- Soltu.DM.09G022590
- Soltu.DM.07G006920
- Soltu.DM.06G015680
- Soltu.DM.11G002890

18 > 4 > 1 > 32 > 2 (2):
Soltu.DM.02G007230, Soltu.DM.02G026780

18 > 4 > 1 > 32 > 3 (3):
Soltu.DM.04G024310, Soltu.DM.01G026130, Soltu.DM.01G051120
